# Porphyrin metabolism - Herbinix luporum
KEGG pathway hsd00860
Organism: Herbinix luporum (Prokaryotes > Bacteria > Clostridia > Herbinix)
Projected from a reference pathway through KEGG orthologs, so not all of it need apply to this organism.
Class: Metabolism > Metabolism of cofactors and vitamins

[Reactions]
L-Glutamate => L-Glutamyl-tRNA(Glu). tRNA(Glu) + L-Glutamate + ATP <=> L-Glutamyl-tRNA(Glu) + Diphosphate + AMP (R05578, EC 6.1.1.17). Catalysed by glutamyl-tRNA synthetase: gltX (SD1D_2224).
L-Threonine O-3-phosphate => D-1-Aminopropan-2-ol O-phosphate. L-Threonine O-3-phosphate <=> D-1-Aminopropan-2-ol O-phosphate + CO2 (R06530, EC 4.1.1.81). Catalysed by threonine-phosphate decarboxylase: SD1D_1933.
